Campylobacter rectus ATCC 33238

Carbohydrate-active enzymes of this genome, by CAZy family (locus or protein name [GenBank protein]).
Taxonomy ID: 203
Lineage: cellular organisms; Bacteria; Pseudomonadati; Campylobacterota; Epsilonproteobacteria; Campylobacterales; Campylobacteraceae; Campylobacter
Glycoside Hydrolases (GH) in 6 proteins; GlycosylTransferases (GT) in 26 proteins; Carbohydrate Esterases (CE) in 1 proteins; Carbohydrate-Binding Modules (CBM) in 1 proteins

GH3 (1): CRECT_1366 [QCD47020.1]
GH23 (1): CRECT_1573 (SlT) [QCD47209.1]
GH23+CBM50+CBM50 (1): CRECT_1586 (MltD) [QCD47222.1]
GH104 (2): CRECT_2151 [QCD47752.1]; CRECT_1150 [QCD46810.1]
GH191 (1): CRECT_0387 [QCD46083.1]
GT2 (3): CRECT_1678 (PglI) [QCD47311.1]; CRECT_1694 [QCD47327.1]; CRECT_1039 [QCD46705.1]
GT4 (7): CRECT_1677 (PglJ) [QCD47310.1]; CRECT_1706 [QCD47339.1]; CRECT_1675 (PglA) [QCD47308.1]; CRECT_1704 [QCD47337.1]; CRECT_0853 [QCD46531.1]; CRECT_1679 (PglH) [QCD47312.1]; CRECT_0861 [QCD46539.1]
GT4+GT4 (1): CRECT_0858 [QCD46536.1]
GT9 (4): CRECT_1695 (WaaQ) [QCD47328.1]; CRECT_1703 [QCD47336.1]; CRECT_1707 [QCD47340.1]; CRECT_1692 (WaaC) [QCD47325.1]
GT19 (1): CRECT_2099 (LpxB) [QCD47702.1]
GT25 (1): CRECT_1680 [QCD47313.1]
GT28 (1): CRECT_1179 (MurG) [QCD46838.1]
GT30 (1): CRECT_1504 (KdtA) [QCD47151.1]
GT51 (2): CRECT_1488 (PbpA) [QCD47136.1]; CRECT_1230 (PbpB) [QCD46888.1]
GT66 (1): CRECT_1676 (PglB) [QCD47309.1]
GT119 (2): CRECT_1609 (RodA) [QCD47245.1]; CRECT_1180 (FtsW) [QCD46839.1]
GTnc (2): CRECT_0230 (PseG) [QCD45930.1]; CRECT_1705 [QCD47338.1]
CE11 (1): CRECT_1967 (LpxC) [QCD47573.1]